L-tryptophan biosynthesis in Hydrogenibacillus schlegelii

Class: Amino-acid biosynthesis. Proteins placed by automatic annotation (unreviewed entries).

Sub-pathway: L-tryptophan from chorismate
Step 1 of 5: anthranilate synthase (EC 4.1.3.27). Genes: SA87_12250 (A0A132MZP4)
  chorismate + L-glutamine = anthranilate + pyruvate + L-glutamate + H(+) [RHEA:21732]
Step 2 of 5: anthranilate phosphoribosyltransferase (EC 2.4.2.18). Genes: trpD (SA87_00620, A0A132MHV3)
  N-(5-phospho-beta-D-ribosyl)anthranilate + diphosphate = 5-phospho-alpha-D-ribose 1-diphosphate + anthranilate [RHEA:11768]
Step 3 of 5: phosphoribosylanthranilate isomerase (EC 5.3.1.24). Genes: trpF (SA87_00630, A0A132MHN4)
  N-(5-phospho-beta-D-ribosyl)anthranilate = 1-(2-carboxyphenylamino)-1-deoxy-D-ribulose 5-phosphate [RHEA:21540]
Step 5 of 5: tryptophan synthase (EC 4.2.1.20). Genes: trpB (SA87_00635, A0A132MHM3), trpA (SA87_00640, A0A132MHN9), trpB (SA87_01845, A0A132N8E8)
  (1S,2R)-1-C-(indol-3-yl)glycerol 3-phosphate + L-serine = D-glyceraldehyde 3-phosphate + L-tryptophan + H2O [RHEA:10532]
